# Protein biosynthesis > ribosome biogenesis > small ribosomal subunit (SSU) > SSU proteome > component RPS10

Organism: Spirodela polyrhiza
Source: MapMan bin assignment (PLAZA 5.0)

Genes assigned to this bin (2):
- Spipo4G0113400
- Spipo13G0009000

Identifier: 17.1.3.1.11
Parent bin: Protein biosynthesis > ribosome biogenesis > small ribosomal subunit (SSU) > SSU proteome
